Organism: Porphyromonas uenonis 60-3. Proteins placed by automatic annotation (unreviewed entries).

Member: tRNA (guanine(46)-N(7))-methyltransferase (EC 2.1.1.33). Genes: trmB (PORUE0001_0355, C2MD34)
  guanosine(46) in tRNA + S-adenosyl-L-methionine = N(7)-methylguanosine(46) in tRNA + S-adenosyl-L-homocysteine [RHEA:42708]

Pathway: N(7)-methylguanine-tRNA biosynthesis (trna modification) in Porphyromonas uenonis 60-3.
